MapMan bin: External stimuli response > salinity > gibberellin-abscisic acid signalling pathways crosstalk
Species: Arabidopsis thaliana
Database: MapMan bin assignment (PLAZA 5.0)
Identifier: 26.6.2
Parent bin: External stimuli response > salinity
Child terms with annotated genes: External stimuli response > salinity > gibberellin-abscisic acid signalling pathways crosstalk > transcription factor (DELLA) (5); External stimuli response > salinity > gibberellin-abscisic acid signalling pathways crosstalk > ubiquitin protein ligase (XERICO) (1)

External stimuli response > salinity > gibberellin-abscisic acid signalling pathways crosstalk > transcription factor (DELLA) (5):
- GAI (GRAS family transcription factor family protein)
- RGA1 (GRAS family transcription factor family protein)
- RGL1 (RGA-like 1)
- RGL2 (RGA-like 2)
- RGL3 (RGA-like protein 3)

External stimuli response > salinity > gibberellin-abscisic acid signalling pathways crosstalk > ubiquitin protein ligase (XERICO) (1):
XERICO
